# TRANSCRIPTION_REGULATOR_S1Fa-like

Organism: Gossypium arboreum
Source: PlantGSEA

S1Fa-like Transcription Regulator

Genes (1):
Cotton_A_00448
